One subsystem of Gut microbiome atlas model msp_0130, a genome-scale metabolic model of Candidatus Gastranaerophilales bacterium x14 (metagenomic species pangenome msp_0130): 7 reactions.
The model file names no subsystems; reactions are grouped by the subsystem or pathway that their identifiers have in BiGG, VMH, KEGG or MetaCyc, so a group may be only a fragment of its pathway.

1. acetaldehyde:NAD+ oxidoreductase (CoA-acetylating), EC 1.2.1.10
   NAD + CoA + Acetaldehyde -> NADH + Acetyl-CoA + H+  (cytosol)

2. L-Phenylalanine:2-oxoglutarate aminotransferase, EC 2.6.1.1, 2.6.1.1, 2.6.1.9, 2.6.1.5, 2.6.1.57, 2.6.1.58, 2.6.1.9
   2-Oxoglutarate + L-Phenylalanine <-> L-Glutamate + Phenylpyruvate  (cytosol)

3. 4-hydroxy-2-oxopentanoate pyruvate-lyase, EC 4.1.3.39
   Pyruvate + Acetaldehyde <-> 4-Hydroxy-2-oxovalerate  (cytosol)

4. S-Adenosyl-L-methionine:caffeoyl-CoA 3-O-methyltransferase, EC 2.1.1.104
   S-Adenosyl-L-methionine + Caffeoyl-CoA -> S-Adenosyl-homocysteine + H+ + Feruloyl-CoA  (cytosol)

5. Phenylpropanoate:NAD+ delta2-oxidoreductase, EC 1.3.1.31
   NADH + H+ + (E)-Cinnamate -> NAD + Phenylpropanoate  (cytosol)

6. 2-phenylacetamide amidohydrolase, EC 3.5.1.4
   H2O + H+ + 2-Phenylacetamide <-> NH3 + PACT  (cytosol)

7. (S)-3-hydroxyacyl-CoA:NAD+ oxidoreductase, EC 1.1.1.35
   NADH + H+ + 3-Oxoadipyl-CoA -> NAD + (3S)-3-Hydroxyadipyl-CoA  (cytosol)

Subsystem: Phenylalanine metabolism